# Protein translocation > nucleus > nucleocytoplasmic transport > nuclear pore complex (NPC) > outer ring > scaffold nucleoporin (ALADIN)

Organism: Miscanthus sinensis
Source: MapMan bin assignment (PLAZA 5.0)

Genes assigned to this bin (2):
- Misin15G007600
- MisinT482300

Identifier: 23.5.1.1.1.8
Parent bin: Protein translocation > nucleus > nucleocytoplasmic transport > nuclear pore complex (NPC) > outer ring
